UDP-α-D-galacturonate biosynthesis I (from UDP-D-glucuronate)

Organism: Solanum tuberosum
Source: PotatoCyc table of 20230103 (computationally predicted pathway/genome database)

Identifier: PWY-4861
Synonyms: UDP-galacturonic acid biosynthesis; UDP-GalA biosynthesis; UDP-D-galacturonate biosynthesis I (from UDP-D-glucuronate)
Pathway class: UDP-sugar Biosynthesis
Evidence in the reference record: computational

Summary (from the reference record of this pathway):
General Information: Galacturonate (GalA) is a major sugar residue of plant polysaccharides and a minor component of some plant arabinogalactan proteins [PMID 8727785]. GalA is also found in various cell-surface polysaccharides of different Gram-negative and Gram-positive bacteria (for review, see [PMID 15563616]). The incorporation of GalA into those polysaccharides is performed by transfer of the GalA residue from its activated nucleotide-sugar form: UDP-α-D-galacturonate (UDP-GalA). This nucleotide sugar is formed through the conversion of UDP-α-D-glucuronate (UDP-GlcA) to UDP-GalA by a nucleotide-sugar 4-epimerase. For some plants, the UDP-α-D-glucuronate biosynthesis (from myo-inositol) leading to the formation of UDP-GlcA from myo-inositol was shown to be a major source of UDP-GalA. However, myo-inositol is not always a quantitatively important source of carbon for cell wall uronide and pentose units.

Steps:
1. UDP-α-D-glucuronate => UDP-α-D-galacturonate (EC 5.1.3.6; UDP-GLUCURONATE-4-EPIMERASE-RXN)
   enzyme: UDP-glucuronate 4-epimerase, encoded by Soltu.DM.01G031850, Soltu.DM.03G015710, Soltu.DM.05G020770, Soltu.DM.05G023960, Soltu.DM.07G001330, Soltu.DM.08G025880, Soltu.DM.09G029590, Soltu.DM.10G007500, Soltu.DM.12G002640, Soltu.DM.12G027920

Genes (10): Soltu.DM.01G031850, Soltu.DM.03G015710, Soltu.DM.05G020770, Soltu.DM.05G023960, Soltu.DM.07G001330, Soltu.DM.08G025880, Soltu.DM.09G029590, Soltu.DM.10G007500, Soltu.DM.12G002640, Soltu.DM.12G027920
